# RNA polymerase - Leptospira mgodei
KEGG pathway lmgo03020
Organism: Leptospira mgodei (Prokaryotes > Bacteria > Spirochaetota > Leptospira)
Projected from a reference pathway through KEGG orthologs, so not all of it need apply to this organism.
Only part of this genome's gene assignments is listed here.
Class: Genetic Information Processing > Transcription

## Genes
* AB3N62_09485: DNA-directed RNA polymerase subunit alpha [K03040; EC 2.7.7.6]
* rpoB (AB3N62_09655): DNA-directed RNA polymerase subunit beta [K03043; EC 2.7.7.6]
* rpoC (AB3N62_09650): DNA-directed RNA polymerase subunit beta' [K03046; EC 2.7.7.6]
